Glycerol degradation via glycerol kinase pathway in Hipposideros armiger

Class: Polyol metabolism. Proteins placed by automatic annotation (unreviewed entries).

Sub-pathway: sn-glycerol 3-phosphate from glycerol
Step 1 of 1: glycerol kinase (EC 2.7.1.30). Genes: GK5 (A0A8B7SGP7)
  glycerol + ATP = sn-glycerol 3-phosphate + ADP + H(+) [RHEA:21644]

Not placed at a step:
Other members. Genes: GK (A0A8B7Q6Z2), GK5 (A0A8B7SKK8), LOC109393328 (A0A8B7SYT1), GK2 (A0A8B7TE05)
